Urea cycle in Sulfitobacter sabulilitoris

Class: Nitrogen metabolism. Proteins placed by automatic annotation (unreviewed entries).

Sub-pathway: L-ornithine and urea from L-arginine
Step 1 of 1: arginase (EC 3.5.3.1). Genes: rocF (FDT80_02295, A0A5S3PPJ9)
  L-arginine + H2O = urea + L-ornithine [RHEA:20569]
